N(7)-methylguanine-tRNA biosynthesis in Cellulomonas soli

Class: tRNA modification. Proteins placed by automatic annotation (unreviewed entries).

Member: tRNA (guanine(46)-N(7))-methyltransferase (EC 2.1.1.33). Genes: trmB (CSO01_15210, A0A512PCB7)
  guanosine(46) in tRNA + S-adenosyl-L-methionine = N(7)-methylguanosine(46) in tRNA + S-adenosyl-L-homocysteine [RHEA:42708]
